Organism: Halarsenatibacter silvermanii. Proteins placed by automatic annotation (unreviewed entries).

Sub-pathway: L-tryptophan from chorismate
Step 1 of 5: anthranilate synthase (EC 4.1.3.27). Genes: trpE (SAMN04488692_103145, A0A1G9J5I1)
  chorismate + L-glutamine = anthranilate + pyruvate + L-glutamate + H(+) [RHEA:21732]
Step 2 of 5: anthranilate phosphoribosyltransferase (EC 2.4.2.18). Genes: trpD (SAMN04488692_103143, A0A1G9J5S9)
  N-(5-phospho-beta-D-ribosyl)anthranilate + diphosphate = 5-phospho-alpha-D-ribose 1-diphosphate + anthranilate [RHEA:11768]
Step 3 of 5: phosphoribosylanthranilate isomerase (EC 5.3.1.24). Genes: trpF (SAMN04488692_103141, A0A1G9J5U3)
  N-(5-phospho-beta-D-ribosyl)anthranilate = 1-(2-carboxyphenylamino)-1-deoxy-D-ribulose 5-phosphate [RHEA:21540]
Step 4 of 5: indole-3-glycerol-phosphate synthase (EC 4.1.1.48). Genes: trpC (SAMN04488692_103142, A0A1G9J676)
  1-(2-carboxyphenylamino)-1-deoxy-D-ribulose 5-phosphate + H(+) = (1S,2R)-1-C-(indol-3-yl)glycerol 3-phosphate + CO2 + H2O [RHEA:23476]
Step 5 of 5: tryptophan synthase (EC 4.2.1.20). Genes: trpA (SAMN04488692_103139, A0A1G9J5A3), trpB (SAMN04488692_103140, A0A1G9J5T0), trpB (SAMN04488692_13113, A0A1G9SU23)
  (1S,2R)-1-C-(indol-3-yl)glycerol 3-phosphate + L-serine = D-glyceraldehyde 3-phosphate + L-tryptophan + H2O [RHEA:10532]

Pathway: L-tryptophan biosynthesis (amino-acid biosynthesis) in Halarsenatibacter silvermanii.
